Valine, leucine and isoleucine biosynthesis - Azonexus hydrophilus
KEGG pathway ahv00290
Organism: Azonexus hydrophilus (Prokaryotes > Bacteria > Betaproteobacteria > Azonexus)
Derived from the reference map by orthology, which does not show that the pathway is active here.
Class: Metabolism > Amino acid metabolism

Valine/isoleucine biosynthesis, pyruvate => valine / 2-oxobutanoate => isoleucine (module M00019, complete in this genome)
1) Pyruvate => (S)-2-Acetolactate. (S)-2-Acetolactate + CO2 <=> 2 Pyruvate (R00226, EC 2.2.1.6). Catalysed by acetolactate synthase I/II/III large subunit: ilvB (AADV58_12005), ilvB (AADV58_13880); acetolactate synthase I/III small subunit: ilvN (AADV58_12010), ilvN (AADV58_13875).
2) (S)-2-Acetolactate <=> 3-Hydroxy-3-methyl-2-oxobutanoic acid (R05071, EC 1.1.1.86). Catalysed by ketol-acid reductoisomerase: ilvC (AADV58_13870).
3) 3-Hydroxy-3-methyl-2-oxobutanoic acid <=> (R)-2,3-Dihydroxy-3-methylbutanoate. (R)-2,3-Dihydroxy-3-methylbutanoate + NADP+ <=> 3-Hydroxy-3-methyl-2-oxobutanoic acid + NADPH + H+ (R04440, EC 1.1.1.86). Catalysed by ketol-acid reductoisomerase: ilvC.
* Alternative to steps 2-3: (S)-2-Acetolactate => (R)-2,3-Dihydroxy-3-methylbutanoate. (R)-2,3-Dihydroxy-3-methylbutanoate + NADP+ <=> (S)-2-Acetolactate + NADPH + H+ (R04439, EC 1.1.1.86). Catalysed by ketol-acid reductoisomerase: ilvC.
4) (R)-2,3-Dihydroxy-3-methylbutanoate => 3-Methyl-2-oxobutanoic acid. (R)-2,3-Dihydroxy-3-methylbutanoate <=> 3-Methyl-2-oxobutanoic acid + H2O (R04441, EC 4.2.1.9). Catalysed by dihydroxy-acid dehydratase: ilvD (AADV58_00030).
5) 3-Methyl-2-oxobutanoic acid => L-Valine. L-Valine + 2-Oxoglutarate <=> 3-Methyl-2-oxobutanoic acid + L-Glutamate (R01214, EC 2.6.1.42). Catalysed by branched-chain amino acid aminotransferase: AADV58_06095.
6) New starting compound: 2-Oxobutanoate => (S)-2-Aceto-2-hydroxybutanoate. Pyruvate + 2-Oxobutanoate <=> (S)-2-Aceto-2-hydroxybutanoate + CO2 (R08648, EC 2.2.1.6). Catalysed by acetolactate synthase I/II/III large subunit: ilvB; acetolactate synthase I/III small subunit: ilvN.
7) (S)-2-Aceto-2-hydroxybutanoate <=> (R)-3-Hydroxy-3-methyl-2-oxopentanoate (R05069, EC 1.1.1.86). Catalysed by ketol-acid reductoisomerase: ilvC.
8) (R)-3-Hydroxy-3-methyl-2-oxopentanoate <=> (R)-2,3-Dihydroxy-3-methylpentanoate. (R)-2,3-Dihydroxy-3-methylpentanoate + NADP+ <=> (R)-3-Hydroxy-3-methyl-2-oxopentanoate + NADPH + H+ (R05068, EC 1.1.1.86). Catalysed by ketol-acid reductoisomerase: ilvC.
9) (R)-2,3-Dihydroxy-3-methylpentanoate => (S)-3-Methyl-2-oxopentanoic acid. (R)-2,3-Dihydroxy-3-methylpentanoate <=> (S)-3-Methyl-2-oxopentanoic acid + H2O (R05070, EC 4.2.1.9). Catalysed by dihydroxy-acid dehydratase: ilvD.
10) (S)-3-Methyl-2-oxopentanoic acid => L-Isoleucine. L-Isoleucine + 2-Oxoglutarate <=> (S)-3-Methyl-2-oxopentanoic acid + L-Glutamate (R02199, EC 2.6.1.42). Catalysed by branched-chain amino acid aminotransferase: AADV58_06095.

Leucine biosynthesis, 2-oxoisovalerate => 2-oxoisocaproate (module M00432, complete in this genome)
1) 3-Methyl-2-oxobutanoic acid + Acetyl-CoA => alpha-Isopropylmalate. alpha-Isopropylmalate + CoA <=> Acetyl-CoA + 3-Methyl-2-oxobutanoic acid + H2O (R01213, EC 2.3.3.13). Catalysed by 2-isopropylmalate synthase: AADV58_13860, leuA (AADV58_15775).
2) alpha-Isopropylmalate <=> (2R,3S)-3-Isopropylmalate. alpha-Isopropylmalate <=> 2-Isopropylmaleate + H2O (R03968, EC 4.2.1.33). Catalysed by 3-isopropylmalate/(R)-2-methylmalate dehydratase large subunit: leuC (AADV58_05655); 3-isopropylmalate/(R)-2-methylmalate dehydratase small subunit: leuD (AADV58_05665). Then: (2R,3S)-3-Isopropylmalate <=> 2-Isopropylmaleate + H2O (R04001, EC 4.2.1.33). Catalysed by 3-isopropylmalate/(R)-2-methylmalate dehydratase large subunit: leuC; 3-isopropylmalate/(R)-2-methylmalate dehydratase small subunit: leuD.
3) (2R,3S)-3-Isopropylmalate => 4-Methyl-2-oxopentanoate. (2R,3S)-3-Isopropylmalate + NAD+ <=> (2S)-2-Isopropyl-3-oxosuccinate + NADH + H+ (R04426, EC 1.1.1.85). Catalysed by 3-isopropylmalate dehydrogenase: leuB (AADV58_05670). Then: 4-Methyl-2-oxopentanoate + CO2 <=> (2S)-2-Isopropyl-3-oxosuccinate (R01652). Non-enzymatic.

Isoleucine biosynthesis, pyruvate => 2-oxobutanoate (module M00535, partly present)
1) Pyruvate => (R)-2-Methylmalate. Reaction R07399. No gene is listed for this step.
2) (R)-2-Methylmalate => 2-Methylmaleate. (R)-2-Methylmalate <=> 2-Methylmaleate + H2O (R03896, EC 4.2.1.35). Catalysed by 3-isopropylmalate/(R)-2-methylmalate dehydratase large subunit: leuC; 3-isopropylmalate/(R)-2-methylmalate dehydratase small subunit: leuD.
3) 2-Methylmaleate => D-erythro-3-Methylmalate. 2-Methylmaleate + H2O <=> D-erythro-3-Methylmalate (R03898, EC 4.2.1.35). Catalysed by 3-isopropylmalate/(R)-2-methylmalate dehydratase large subunit: leuC; 3-isopropylmalate/(R)-2-methylmalate dehydratase small subunit: leuD.
4) D-erythro-3-Methylmalate => 2-Oxobutanoate. 2-Oxobutanoate + CO2 + NADH + H+ <=> D-erythro-3-Methylmalate + NAD+ (R00994, EC 1.1.1.85). Catalysed by 3-isopropylmalate dehydrogenase: leuB.

Further reactions
* L-Threonine => 2-Oxobutanoate. L-Threonine <=> 2-Oxobutanoate + Ammonia (R00996, EC 4.3.1.19). Catalysed by threonine dehydratase: ilvA (AADV58_02045).
* 3-Methyl-2-oxobutanoic acid <=> L-Valine. L-Valine + Pyruvate <=> 3-Methyl-2-oxobutanoic acid + L-Alanine (R01215, EC 2.6.1.66). Catalysed by alanine-synthesizing transaminase: AADV58_08680.
* L-Leucine <=> 4-Methyl-2-oxopentanoate. L-Leucine + 2-Oxoglutarate <=> 4-Methyl-2-oxopentanoate + L-Glutamate (R01090, EC 2.6.1.42). Catalysed by branched-chain amino acid aminotransferase: AADV58_06095.

Modules complete in this genome
* Valine/isoleucine biosynthesis, pyruvate => valine / 2-oxobutanoate => isoleucine (M00019)
* Isoleucine biosynthesis, threonine => 2-oxobutanoate => isoleucine (M00570)
* Leucine biosynthesis, 2-oxoisovalerate => 2-oxoisocaproate (M00432)
